Photosynthesis > photophosphorylation > photosystem II > assembly > assembly factor (PAM68)
Triticum dicoccoides, MapMan bin assignment (PLAZA 5.0)

Identifier: 1.1.1.3.14
Parent bin: Photosynthesis > photophosphorylation > photosystem II > assembly

Genes assigned to this bin (2):
- TRIDC4BG048530
- LOC119284648 (protein PAM68, chloroplastic-like)
